Oxidative phosphorylation - Limosilactobacillus fermentum F-6
KEGG pathway lff00190
Organism: Limosilactobacillus fermentum F-6 (Prokaryotes > Bacteria > Bacilli > Limosilactobacillus)
Projected from a reference pathway through KEGG orthologs, so not all of it need apply to this organism.
Class: Metabolism > Energy metabolism

[Genes]
* LBFF_1191: NADH dehydrogenase [K03885; EC 1.6.5.9]
* LBFF_0292: Cytochrome d ubiquinol oxidase, subunit I [K00425; EC 7.1.1.7]
* LBFF_0293: Cytochrome d ubiquinol oxidase, subunit II [K00426; EC 7.1.1.7]
* LBFF_0479: ATP synthase subunit alpha [K02111; EC 7.1.2.2, 7.2.2.1]
* LBFF_0481: F1F0-ATPase beta subunit [K02112; EC 7.1.2.2, 7.2.2.1]
* LBFF_0480: ATP synthase gamma chain [K02115]
* LBFF_0478: ATP synthase subunit delta [K02113]
* LBFF_0482: H(+)-transporting ATPase F(1) epsilon subunit [K02114]
* LBFF_0475: ATP synthase subunit a [K02108]
* LBFF_0477: ATP synthase subunit b [K02109]
* LBFF_0476: ATP synthase subunit c [K02110]
* LBFF_0956: Inorganic diphosphatase PpaC [K15986; EC 3.6.1.1]
* LBFF_0314: Polyphosphate kinase [K00937; EC 2.7.4.1]

[Modules complete in this genome]
* F-type ATPase, prokaryotes and chloroplasts (M00157)
